# Phenylalanine metabolism - Corticium candelabrum
KEGG pathway cclm00360
Organism: Corticium candelabrum (Eukaryotes > Animals > other Metazoa > Poriferans)
Genes are placed on KEGG's reference pathway by orthology. The organism may not use every step.
Only part of this genome's gene assignments is listed here.
Class: Metabolism > Amino acid metabolism

Reactions:
- Phenylpyruvate <=> L-Phenylalanine. L-Phenylalanine + 2-Oxoglutarate <=> Phenylpyruvate + L-Glutamate (R00694, EC 2.6.1.1, 2.6.1.9). Catalysed by histidinol-phosphate aminotransferase: 134182089; aspartate aminotransferase, mitochondrial: 134179180; bifunctional aspartate aminotransferase and glutamate/aspartate-prephenate aminotransferase: 134189401.
- 2-Phenylacetamide => Phenylacetic acid. 2-Phenylacetamide + H2O <=> Phenylacetic acid + Ammonia (R02540, EC 3.5.1.4). Catalysed by amidase: 134186987.
- Phenethylamine <=> Phenylacetaldehyde. Phenethylamine + Oxygen + H2O <=> Phenylacetaldehyde + Ammonia + Hydrogen peroxide (R02613, EC 1.4.3.4). Catalysed by monoamine oxidase: 134183871.
